Pathway: Pinene, camphor and geraniol degradation - Frederiksenia canicola
KEGG pathway fcl00907
Organism: Frederiksenia canicola (Prokaryotes > Bacteria > other Gammaproteobacteria > Frederiksenia)
The steps and any description are KEGG's general ones. This genome's genes are matched to them by orthology.
Class: Metabolism > Metabolism of terpenoids and polyketides

## Reactions
Geraniol => Geranial. Geraniol + NADP+ <=> Geranial + NADPH + H+ (R03581, EC 1.1.1.183). Catalysed by alcohol/geraniol dehydrogenase (NADP+): A4G17_07900.
7-Methyl-3-oxo-6-octenoyl-CoA => 5-Methylhex-4-enoyl-CoA. 7-Methyl-3-oxo-6-octenoyl-CoA + CoA <=> 5-Methylhex-4-enoyl-CoA + Acetyl-CoA (R08091, EC 2.3.1.16). Catalysed by acetyl-CoA acyltransferase: A4G17_05650.
(2E)-5-Methylhexa-2,4-dienoyl-CoA => 3-Hydroxy-5-methylhex-4-enoyl-CoA. (2E)-5-Methylhexa-2,4-dienoyl-CoA + H2O <=> 3-Hydroxy-5-methylhex-4-enoyl-CoA (R08093, EC 4.2.1.17). Catalysed by 3-hydroxyacyl-CoA dehydrogenase / enoyl-CoA hydratase / 3-hydroxybutyryl-CoA epimerase: A4G17_05655.
3-Hydroxy-5-methylhex-4-enoyl-CoA => 5-Methyl-3-oxo-4-hexenoyl-CoA. 3-Hydroxy-5-methylhex-4-enoyl-CoA + NAD+ <=> 5-Methyl-3-oxo-4-hexenoyl-CoA + NADH + H+ (R08094, EC 1.1.1.35). Catalysed by 3-hydroxyacyl-CoA dehydrogenase / enoyl-CoA hydratase / 3-hydroxybutyryl-CoA epimerase: A4G17_05655.
5-Methyl-3-oxo-4-hexenoyl-CoA => 3-Methylcrotonyl-CoA. 5-Methyl-3-oxo-4-hexenoyl-CoA + CoA <=> 3-Methylcrotonyl-CoA + Acetyl-CoA (R08095, EC 2.3.1.16). Catalysed by acetyl-CoA acyltransferase: A4G17_05650.
cis-2-Methyl-5-isopropylhexa-2,5-dienoyl-CoA => 3-Hydroxy-2,6-dimethyl-5-methylene-heptanoyl-CoA. cis-2-Methyl-5-isopropylhexa-2,5-dienoyl-CoA + H2O <=> 3-Hydroxy-2,6-dimethyl-5-methylene-heptanoyl-CoA (R06411, EC 4.2.1.17). Catalysed by 3-hydroxyacyl-CoA dehydrogenase / enoyl-CoA hydratase / 3-hydroxybutyryl-CoA epimerase: A4G17_05655.
trans-2-Methyl-5-isopropylhexa-2,5-dienoyl-CoA => 3-Hydroxy-2,6-dimethyl-5-methylene-heptanoyl-CoA. trans-2-Methyl-5-isopropylhexa-2,5-dienoyl-CoA + H2O <=> 3-Hydroxy-2,6-dimethyl-5-methylene-heptanoyl-CoA (R06412, EC 4.2.1.17). Catalysed by 3-hydroxyacyl-CoA dehydrogenase / enoyl-CoA hydratase / 3-hydroxybutyryl-CoA epimerase: A4G17_05655.
Nerol => cis-Citral. Nerol + NADP+ <=> cis-Citral + NADPH + H+ (R08083, EC 1.1.1.183). Catalysed by alcohol/geraniol dehydrogenase (NADP+): A4G17_07900.
